Entner-Doudoroff pathway in Amycolatopsis arida

Class: Carbohydrate metabolism. Proteins placed by automatic annotation (unreviewed entries).

Member: phosphogluconate dehydratase (EC 4.2.1.12). Genes: edd (SAMN05421810_106191, A0A1I5XPN8)
  6-phospho-D-gluconate = 2-dehydro-3-deoxy-6-phospho-D-gluconate + H2O [RHEA:17277]
